MapMan bin: Protein homeostasis > ubiquitin-proteasome system > ubiquitin-fold protein deconjugation > UFM deconjugation
Species: Sorghum bicolor
Database: MapMan bin assignment (PLAZA 5.0)
Identifier: 19.2.3.4
Parent bin: Protein homeostasis > ubiquitin-proteasome system > ubiquitin-fold protein deconjugation
Child terms with annotated genes: Protein homeostasis > ubiquitin-proteasome system > ubiquitin-fold protein deconjugation > UFM deconjugation > UFM1-specific protease (1)

Protein homeostasis > ubiquitin-proteasome system > ubiquitin-fold protein deconjugation > UFM deconjugation > UFM1-specific protease (1):
- LOC8075279 (probable Ufm1-specific protease)
